One subsystem of Gut microbiome atlas model msp_1474, a genome-scale metabolic model of unclassified Bacteroidales (metagenomic species pangenome msp_1474): 20 reactions.
The model file names no subsystems; reactions are grouped by the subsystem or pathway that their identifiers have in BiGG, VMH, KEGG or MetaCyc, so a group may be only a fragment of its pathway.

- CoA + L-2-Amino-acetoacetate -> Acetyl-CoA + Glycine in the cytosol. Succinyl-CoA:glycine C-succinyl-transferase(decarboxylating) (EC 2.3.1.29, 2.3.1.37), no gene assigned.
- 2-Oxoglutarate + Glycine <-> L-Glutamate + Glyoxalate in the cytosol. Glycine:2-oxoglutarate aminotransferase (EC 2.6.1.4), no gene assigned.
- 2-Oxoglutarate + phosphoserine <-> L-Glutamate + 3-Phosphonooxypyruvate in the cytosol. 3-Phosphoserine:2-oxoglutarate aminotransferase (EC 2.6.1.52), no gene assigned.
- L-Glutamate + L-Aspartate4-semialdehyde <-> 2-Oxoglutarate + L-2,4-Diaminobutyrate in the cytosol. L-2,4-diaminobutyrate:2-oxoglutarate 4-aminotransferase (EC 2.6.1.76), no gene assigned.
- H+ + L-2,4-Diaminobutyrate -> CO2 + 1,3-Propanediamine in the cytosol. L-2,4-diaminobutanoate carboxy-lyase (EC 4.1.1.86), no gene assigned.
- Glyoxalate + L-Serine <-> Glycine + Hydroxypyruvate in the cytosol. L-Serine:glyoxylate aminotransferase (EC 2.6.1.45), no gene assigned.
- H2O + Glycine + 5-10-Methylenetetrahydrofolate <-> L-Serine + Tetrahydrofolate in the cytosol. 5,10-Methylenetetrahydrofolate:glycine hydroxymethyltransferase (EC 2.1.2.1), no gene assigned.
- L-Serine -> NH3 + Pyruvate in the cytosol. L-serine ammonia-lyase (EC 4.2.1.13, 4.3.1.15, 4.3.1.17, 4.3.1.19), no gene assigned.
- Pyruvate + L-Serine <-> L-Alanine + Hydroxypyruvate in the cytosol. L-Serine:pyruvate aminotransferase (EC 2.6.1.51), no gene assigned.
- L-Serine + Indoleglycerol phosphate -> H2O + L-Tryptophan + Glyceraldehyde3-phosphate in the cytosol. L-Serine hydro-lyase (adding indoleglycerol-phosphate) (EC 4.2.1.20), no gene assigned.
- L-Serine + CDP-diacylglycerol -> CMP + H+ + ps_BS in the cytosol. CDPdiacylglycerol:L-serine 3-O-phosphatidyltransferase (EC 2.7.8.8), no gene assigned.
- Tetrahydrofolate + S-Aminomethyldihydrolipoylprotein <-> NH3 + 5-10-Methylenetetrahydrofolate + Dihydrolipolprotein in the cytosol. S-aminomethyldihydrolipoylprotein:(6S)-tetrahydrofolate (EC 2.1.2.10), no gene assigned.
- NAD + Dihydrolipolprotein <-> NADH + H+ + Lipoylprotein in the cytosol. dihydrolipoylprotein:NAD+ oxidoreductase (EC 1.8.1.4), no gene assigned.
- Glycine + H+ + Lipoylprotein -> CO2 + S-Aminomethyldihydrolipoylprotein in the cytosol. glycine:lipoylprotein oxidoreductase (decarboxylating and (EC 1.4.4.2), no gene assigned.
- ATP + L-Aspartate + H+ <-> ADP + 4-Phospho-L-aspartate in the cytosol. ATP:L-aspartate 4-phosphotransferase (EC 2.7.2.4), no gene assigned.
- NADP + Phosphate + L-Aspartate4-semialdehyde <-> NADPH + 4-Phospho-L-aspartate in the cytosol. L-Aspartate-4-semialdehyde:NADP+ oxidoreductase (phosphorylating) (EC 1.2.1.11), no gene assigned.
- NADH + H+ + L-2-Amino-acetoacetate -> NAD + L-Threonine in the cytosol. L-Threonine:NAD+ oxidoreductase (EC 1.1.1.103), no gene assigned.
- L-Threonine -> NH3 + 2-Oxobutyrate in the cytosol. L-threonine ammonia-lyase (EC 4.3.1.19), no gene assigned.
- NADH + H+ + L-Aspartate4-semialdehyde -> NAD + L-Homoserine in the cytosol. L-Homoserine:NAD+ oxidoreductase (EC 1.1.1.3), no gene assigned.
- NADPH + H+ + L-Aspartate4-semialdehyde -> NADP + L-Homoserine in the cytosol. L-Homoserine:NADP+ oxidoreductase (EC 1.1.1.3), no gene assigned.

Subsystem: Glycine, serine and threonine metabolism